Fatty acid oxidation in Emergencia timonensis DSM 101844
Subsystem of AGORA2 Emergencia timonensis DSM 101844, a genome-scale metabolic model of Emergencia timonensis DSM 101844, version 2.01. It holds 9 reactions and 9 genes.

reaction | equation | compartment | EC | gene rule | PMID
acetyl-CoA C-acyltransferase (butanoyl-CoA) (r) | Acetyl-CoA + Butanoyl-CoA ⇌ 3-Oxohexanoyl-CoA + Coenzyme A | cytosol | 2.3.1.16 | (BN6539_RS06255 or BN6539_RS10730 or BN6539_RS13110 or BN6539_RS15785 or BN6539_RS15860) or (BN6539_RS15785 or BN6539_RS15860 or BN6539_RS13110 or BN6539_RS10730 or BN6539_RS06255) | -
acetyl-CoA C-acyltransferase (hexanoyl-CoA) (r) | Acetyl-CoA + Hexanoyl-CoA (n-C6:0CoA) ⇌ 3-Oxooctanoyl-CoA + Coenzyme A | cytosol | 2.3.1.16 | BN6539_RS15785 or BN6539_RS15860 or BN6539_RS13110 or BN6539_RS10730 or BN6539_RS06255 | -
acetyl-CoA C-acyltransferase (octanoyl-CoA) (r) | Acetyl-CoA + Octanoyl-CoA (n-C8:0CoA) ⇌ 3-Oxodecanoyl-CoA + Coenzyme A | cytosol | 2.3.1.16 | (BN6539_RS13110 or BN6539_RS15860 or BN6539_RS15785 or BN6539_RS06255 or BN6539_RS10730) or (BN6539_RS10730 or BN6539_RS06255 or BN6539_RS15860 or BN6539_RS15785 or BN6539_RS13110) | -
acetyl-CoA C-acyltransferase (decanoyl-CoA) (r) | Acetyl-CoA + Decanoyl-CoA (n-C10:0CoA) ⇌ 3-Oxododecanoyl-CoA + Coenzyme A | cytosol | 2.3.1.16 | (BN6539_RS13110 or BN6539_RS15785 or BN6539_RS15860 or BN6539_RS06255 or BN6539_RS10730) or (BN6539_RS06255 or BN6539_RS10730 or BN6539_RS13110 or BN6539_RS15860 or BN6539_RS15785) | -
acetyl-CoA C-acyltransferase (dodecanoyl-CoA) (r) | Acetyl-CoA + Dodecanoyl-CoA (n-C12:0CoA) ⇌ 3-Oxotetradecanoyl-CoA + Coenzyme A | cytosol | 2.3.1.16 | (BN6539_RS10730 or BN6539_RS06255 or BN6539_RS15785 or BN6539_RS15860 or BN6539_RS13110) or (BN6539_RS13110 or BN6539_RS15860 or BN6539_RS15785 or BN6539_RS06255 or BN6539_RS10730) | -
acetyl-CoA C-acyltransferase (tetradecanoyl-CoA) (r) | Acetyl-CoA + Tetradecanoyl-CoA (n-C14:0CoA) ⇌ 3-oxopalmitoyl-CoA(4-) + Coenzyme A | cytosol | 2.3.1.16 | BN6539_RS06255 or BN6539_RS10730 or BN6539_RS13110 or BN6539_RS15860 or BN6539_RS15785 | -
Acetyl Coenzyme A Carboxylase | Acetyl-CoA + ATP + Bicarbonate → ADP + proton + Malonyl-CoA + hydrogenphosphate | cytosol | 6.4.1.2 | BN6539_RS08455 or accD [BN6539_RS08450] | -
Malonyl Coenzyme A-Acp Transacylase | acyl carrier protein + Malonyl-CoA ⇌ Coenzyme A + Malonyl-[acyl-carrier protein] | cytosol | 2.3.1.85 | fabD [BN6539_RS08475] or (acpP [BN6539_RS07485] or acpP [BN6539_RS08435]) | -
Acetyl Coenzyme A Acp Transacylase | acyl carrier protein + Acetyl-CoA ⇌ Acetyl-ACP + Coenzyme A | cytosol | 2.3.1.38 | acpP [BN6539_RS07485] or acpP [BN6539_RS08435] | -

Genes: BN6539_RS06255, BN6539_RS10730, BN6539_RS13110, BN6539_RS15785, BN6539_RS15860, BN6539_RS08455, accD, acpP, fabD